Vitamin digestion and absorption - Bubalus kerabau (carabao)
KEGG pathway bke04977
Organism: Bubalus kerabau (carabao) (Eukaryotes > Animals > Mammals > Artiodactyla)
Derived from the reference map by orthology, which does not show that the pathway is active here.
Only part of this genome's gene assignments is listed here.
Class: Organismal Systems > Digestive system

## Interactions and regulation (reference wiring, genes placed by orthology)
  CUBN binds AMN.
  Cyanocobalamin/Methylcobalamin/Cobamide coenzyme binds CUBN.
  Cyanocobalamin/Methylcobalamin/Cobamide coenzyme binds MMACHC.
  TCN2 binds Cyanocobalamin/Methylcobalamin/Cobamide coenzyme.
  Retinol binds RBP2.

## Genes
  LRAT (129630017): phosphatidylcholine-retinol O-acyltransferase [K00678; EC 2.3.1.135]
  BTD (129644344): biotinidase [K01435; EC 3.5.1.12]
  ABCC1 (129637460): ATP-binding cassette, subfamily C (CFTR/MRP), member 1 [K05665; EC 7.6.2.3]
  ABCD4 (129621795): ATP-binding cassette, subfamily D (ALD), member 4 [K05678; EC 7.6.2.8]
  129628040: apolipoprotein A-I [K08757]
  APOA4 (129628140): apolipoprotein A-IV [K08760]
  SCARB1 (129629853): scavenger receptor class B, member 1 [K13885]
  PNLIP (129636504): pancreatic triacylglycerol lipase [K14073; EC 3.1.1.3]
  SLC5A6 (129623359): solute carrier family 5 (sodium-dependent multivitamin transporter), member 6 [K14386]
  APOB (129623842): apolipoprotein B [K14462]
  FOLH1 (129652696): glutamate carboxypeptidase II (folate hydrolase 1) [K14592; EC 3.4.17.21]
  SLC19A1 (129644282): solute carrier family 19 (folate transporter), member 1 [K14609]
  SLC19A3 (129646840): solute carrier family 19 (thiamine transporter), member 2/3 [K14610]
  SLC19A2 (129652997): solute carrier family 19 (thiamine transporter), member 2/3 [K14610]
  SLC23A1 (129633239): solute carrier family 23 (nucleobase transporter), member 1 [K14611]
  SLC46A1 (129649577): MFS transporter, PCFT/HCP family, solute carrier family 46 (folate transporter), member 1 [K14613]
  CUBN (129625485): cubilin [K14616]
  LMBRD1 (129619586): LMBR1 domain-containing protein 1 [K14617]
  MMACHC (129655520): cyanocobalamin reductase (cyanide-eliminating) / alkylcobalamin dealkylase [K14618; EC 1.16.1.6, 2.5.1.151]
  TCN2 (129629982): transcobalamin-2 [K14619]
  SLC52A3 (129625157): riboflavin transporter 2 [K14620]
  PLB1 (129623322): phospholipase B1, membrane-associated [K14621; EC 3.1.1.4, 3.1.1.5]
  RBP2 (129644996): retinol binding protein 2 [K14622]
  AMN (129634160): protein amnionless [K18259]
